Organism: Phragmitibacter flavus. Proteins placed by automatic annotation (unreviewed entries).

Sub-pathway: (R,R)-butane-2,3-diol from pyruvate
Step 2 of 3: acetolactate decarboxylase (EC 4.1.1.5). Genes: budA (FEM03_08740, A0A5R8KFE1)
  (2S)-2-acetolactate + H(+) = (R)-acetoin + CO2 [RHEA:21580]

Pathway: (R,R)-butane-2,3-diol biosynthesis (polyol metabolism) in Phragmitibacter flavus.
